One subsystem of EMBL GEMs Leptospira borgpetersenii serovar Hardjo bovis str L550, a genome-scale metabolic model of Leptospira borgpetersenii serovar Hardjo bovis str L550: 17 reactions and 9 genes.
The model file names no subsystems; reactions are grouped by the subsystem or pathway that their identifiers have in BiGG, VMH, KEGG or MetaCyc, so a group may be only a fragment of its pathway.

- Cadmium [periplasm] -> Cadmium [cytosol]. Cadmium (+2) transport in via permease (no H+), no gene assigned.
- H+ [cytosol] + 2 Chloride [periplasm] -> 2 Chloride [cytosol] + H+ [periplasm]. Chloride transport out via proton antiport (2:1) (periplasm), no gene assigned.
- ATP [cytosol] + H2O [cytosol] + Co2+ [periplasm] -> ADP [cytosol] + Co2+ [cytosol] + H+ [cytosol] + Phosphate [cytosol]. Cobalt II transport via ABC system periplasm I, no gene assigned.
- Cu2+ [periplasm] -> Cu2+ [cytosol]. Copper transport in via permease (no H+), no gene assigned.
- ATP [cytosol] + H2O [cytosol] + Fe2+ [periplasm] -> ADP [cytosol] + Fe2+ [cytosol] + H+ [cytosol] + Phosphate [cytosol]. Iron (II) transport via ABC system (periplasm), encoded by WP_002723975.1 or WP_011670231.1.
- Potassium [cytosol] + H+ [periplasm] -> H+ [cytosol] + Potassium [periplasm]. Potassium transport out via proton antiport (periplasm), encoded by WP_011669199.1 or WP_011669221.1.
- ATP [cytosol] + H2O [cytosol] + Magnesium [periplasm] -> ADP [cytosol] + H+ [cytosol] + Magnesium [cytosol] + Phosphate [cytosol]. Magnesium (Mg+2) ABC transporter (ubtake, periplasm) (EC 3.6.3.2), encoded by WP_002722569.1.
- Mn2+ [periplasm] -> Mn2+ [cytosol]. Manganese transport in via permease (no H+), no gene assigned.
- ATP [cytosol] + H2O [cytosol] + Molybdate [periplasm] -> ADP [cytosol] + H+ [cytosol] + Molybdate [cytosol] + Phosphate [cytosol]. Molybdate transport via ABC system (periplasm) (EC 3.6.3.29), encoded by WP_011670466.1 and WP_011670593.1 and WP_011670594.1 and WP_011670595.1.
- Ammonium [periplasm] <-> Ammonium [cytosol]. Ammonia reversible transport (periplasm), spontaneous (no gene).
- Nitrite [cytosol] + Nitrate [periplasm] -> Nitrate [cytosol] + Nitrite [periplasm]. Nitrate transport in via nitrite antiport (periplasm), no gene assigned.
- ATP [cytosol] + H2O [cytosol] + Salmochelin-S4-Fe-III [periplasm] -> ADP [cytosol] + H+ [cytosol] + Phosphate [cytosol] + Salmochelin-S4-Fe-III [cytosol]. Salmochelin S4 Fe III transport via ABC system periplasm, no gene assigned.
- FADH2 + 2 Salmochelin-S4-Fe-III -> FAD + 2 Fe2+ + 2 H+ + 2 Salmochelin-S4 in the cytosol. Salmochelin S4 Fe III reduction Fe III unloading, no gene assigned.
- H+ [periplasm] + Salmochelin-S4 [periplasm] -> H+ [cytosol] + Salmochelin-S4 [extracellular space]. Salmochelin S4 transport secretion periplasm, no gene assigned.
- ATP [cytosol] + H2O [cytosol] + Sulfate [periplasm] -> ADP [cytosol] + H+ [cytosol] + Phosphate [cytosol] + Sulfate [cytosol]. Sulfate transport via ABC system (periplasm) (EC 3.6.3.25), encoded by WP_011670466.1 and WP_011670593.1 and WP_011670594.1 and WP_011670595.1.
- ATP [cytosol] + H2O [cytosol] + Thiosulfate [periplasm] -> ADP [cytosol] + H+ [cytosol] + Phosphate [cytosol] + Thiosulfate [cytosol]. Thiosulfate transport via ABC system (periplasm) (EC 3.6.3.25), encoded by WP_011670466.1 and WP_011670593.1 and WP_011670594.1 and WP_011670595.1.
- Zinc [periplasm] -> Zinc [cytosol]. Zinc transport in via permease (no H+), no gene assigned.

Genes: WP_002723975.1, WP_011670231.1, WP_011669199.1, WP_011669221.1, WP_002722569.1, WP_011670466.1, WP_011670593.1, WP_011670594.1, WP_011670595.1

Subsystem: Inorganic Ion Transport and Metabolism